Organism: Utricularia gibba
Source: MapMan bin assignment (PLAZA 5.0)

Genes assigned to this bin (1):
- unitig_744.g24046

MapMan bin: Protein translocation > endoplasmic reticulum > co-translational insertion system > SRP (signal recognition particle) complex > component SRP72
Identifier: 23.3.1.1.2
Parent bin: Protein translocation > endoplasmic reticulum > co-translational insertion system > SRP (signal recognition particle) complex
